Guanine degradation in Rhizobium metallidurans

Class: Purine metabolism. Proteins placed by automatic annotation (unreviewed entries).

Sub-pathway: xanthine from guanine
Step 1 of 1: guanine deaminase (EC 3.5.4.3). Genes: GGQ67_000142 (A0A7W6CQE6), GGQ67_004499 (A0A7W6GD47)
  guanine + H2O + H(+) = xanthine + NH4(+) [RHEA:14665]
